Organism: Gallus gallus

Inferred computationally, by protein orthology, from the curated human pathway; names of forms and residue numbers follow that pathway's proteins.

Steps in order:

(1) TRAF3 binds TRIF:activated TLR4 complex
Reaction: 2 TRAF3 [cytosol] + TICAM1:TRAM:TLR4:LY96:LPS:CD14 [endosome membrane] → TRAF3:TICAM1:TRAM:TLR4:LY96:LPS:CD14 [endosome membrane]
Inhibitors (-): SARM:TICAM1:TRAM:TLR4:LY96:LPS:CD14 [endosome membrane]
Where:
  TICAM1:TRAM:TLR4:LY96:LPS:CD14 = complex of 2 TICAM1(1-712), TRAM:TLR4:LY96:LPS:CD14
  TRAM:TLR4:LY96:LPS:CD14 = complex of 2 Ghost homologue of MyrG-p-S16-TICAM2, TLR4:LY96:LPS:CD14
  TLR4:LY96:LPS:CD14 = complex of 2 GPIN-CD14(20-345), 2 TLR4:LY96, 2 LPS
  GPIN-CD14(20-345): with N-asparaginyl-glycosylphosphatidylinositolethanolamine at 345
  TLR4:LY96 = complex of TLR4(24-839), LY96(19-160)
  LPS = lipopolysaccharide
  TRAF3:TICAM1:TRAM:TLR4:LY96:LPS:CD14 = complex of 2 TRAF3, TICAM1:TRAM:TLR4:LY96:LPS:CD14
  SARM:TICAM1:TRAM:TLR4:LY96:LPS:CD14 = complex of TICAM1:TRAM:TLR4:LY96:LPS:CD14, SARM1
Evidence (PubMed): 16306936, 16306937, 19898473
Follows, from another pathway: TRAM:TLR4:LY96:LPS:CD14 recruits TRIF (TICAM1)
Leads to: step 2

(2) Auto-ubiquitination of TRAF3
Reaction: ubiquitin [cytosol] + TRAF3:TICAM1:TRAM:TLR4:LY96:LPS:CD14 [endosome membrane] → K63polyUb-TRAF3:TICAM1:TRAM:TLR4:LY96:LPS:CD14 [endosome membrane]
Catalysed by: TRAF3:TICAM1:TRAM:TLR4:LY96:LPS:CD14 [endosome membrane], ubiquitin-protein transferase activity (active unit: TRAF3) (EC 6.3.2.19)
Where:
  ubiquitin = any of UBA52(1-76), ubiquitin (RPS27A), RPS27A(1-76)
  K63polyUb-TRAF3:TICAM1:TRAM:TLR4:LY96:LPS:CD14 = complex of TICAM1:TRAM:TLR4:LY96:LPS:CD14, 2 K63polyUb-TRAF3
  K63polyUb-TRAF3: with ubiquitinylated lysine
Evidence (PubMed): 19898473
Leads to: step 3

(3) TANK binds K63-poly-Ub-TRAF3:TICAM1:activated TLR4
Reaction: K63polyUb-TRAF3:TICAM1:TRAM:TLR4:LY96:LPS:CD14 [endosome membrane] + 2 TANK(1-425) [cytosol] → TANK:K63-poly-Ub-TRAF3:TICAM1:TRAM:TLR4:LY96:LPS:CD14 [endosome membrane]
Where:
  TANK:K63-poly-Ub-TRAF3:TICAM1:TRAM:TLR4:LY96:LPS:CD14 = complex of K63polyUb-TRAF3:TICAM1:TRAM:TLR4:LY96:LPS:CD14, 2 TANK(1-425)
Evidence (PubMed): 23453972, 19668221, 23453971, 17568778, 12133833, 8710854, 10581243, 15611223, 21931631, 17047224, 19479062, 12005438, 17327220, 17823124

(4) TANK is ubiquitinated within TANK:K63polyUb-TRAF3:TRIF:activated TLR4
Reaction: ubiquitin [cytosol] + TANK:K63-poly-Ub-TRAF3:TICAM1:TRAM:TLR4:LY96:LPS:CD14 [endosome membrane] → K63pUb-TANK:K63pUb-TRAF3:TICAM1:TRAM:TLR4:LY96:LPS:CD14 [endosome membrane]
Where:
  K63pUb-TANK:K63pUb-TRAF3:TICAM1:TRAM:TLR4:LY96:LPS:CD14 = complex of K63polyUb-TRAF3:TICAM1:TRAM:TLR4:LY96:LPS:CD14, 2 K63polyUb-TANK
  K63polyUb-TANK: with ubiquitinylated lysine
Evidence (PubMed): 17047224, 17823124
Leads to: step 7, step 5

(5) Recruitment of TBK1 to K63polyUb-TANK:K63polyUb-TRAF3:TRIF:activated TLR4
Reaction: 2 TBK1(1-729) [cytosol] + K63pUb-TANK:K63pUb-TRAF3:TICAM1:TRAM:TLR4:LY96:LPS:CD14 [endosome membrane] → TBK1:K63polyUb-TANK:K63pUb-TRAF3:TICAM1:TRAM:TLR4:LY96:LPS:CD14 [endosome membrane]
Where:
  TBK1:K63polyUb-TANK:K63pUb-TRAF3:TICAM1:TRAM:TLR4:LY96:LPS:CD14 = complex of TBK1:TBK1, K63pUb-TANK:K63pUb-TRAF3:TICAM1:TRAM:TLR4:LY96:LPS:CD14
  TBK1:TBK1 = complex of 2 TBK1(1-729)
Evidence (PubMed): 23453972, 23453971, 34363755, 29755463, 28456633, 17568778, 36936901, 15210742, 17599067, 10581243, 21931631, 16306936, 17047224, 23453969, 12692549, 19307177, 17327220, 17823124, 29692786
Leads to: step 6
Leads on, in another pathway, to: TBK1 is ubiquitinated within TBK1:K63polyUb-TANK:K63polyUb-TRAF3:TRIF:activated TLR4; OPTN binds TBK1 within the activated TLR4 complex

(6) TBK1 is phosphorylated within the activated TLR4 complex
Reaction: 2 ATP [cytosol] + TBK1:K63polyUb-TANK:K63pUb-TRAF3:TICAM1:TRAM:TLR4:LY96:LPS:CD14 [endosome membrane] → 2 ADP [cytosol] + p-S172-TBK1:K63polyUb-TANK:K63pUb-TRAF3:TICAM1:TRAM:TLR4:LY96:LPS:CD14 [endosome membrane]
Activated by: OPTN:TBK1:K63polyUb-TANK:K63pUb-TRAF3:TICAM1:TRAM:TLR4:LY96:LPS:CD14 [plasma membrane]
Where:
  p-S172-TBK1:K63polyUb-TANK:K63pUb-TRAF3:TICAM1:TRAM:TLR4:LY96:LPS:CD14 = complex of p-S172-TBK1:p-S172-TBK1, K63pUb-TANK:K63pUb-TRAF3:TICAM1:TRAM:TLR4:LY96:LPS:CD14
  p-S172-TBK1:p-S172-TBK1 = complex of 2 p-S172-TBK1
  p-S172-TBK1: with O-phospho-L-serine at 172
  OPTN:TBK1:K63polyUb-TANK:K63pUb-TRAF3:TICAM1:TRAM:TLR4:LY96:LPS:CD14 = complex of OPTN, TBK1:K63polyUb-TANK:K63pUb-TRAF3:TICAM1:TRAM:TLR4:LY96:LPS:CD14
Evidence (PubMed): 23453972, 23453971, 15210742, 17599067, 17047224, 27538435, 23453969, 12692549, 19307177
Leads to: step 9

(7) Recruitment of IKKε (IKBKE) to K63polyUb-TANK:K63polyUb-TRAF3:TRIF:activated TLR4
Reaction: K63pUb-TANK:K63pUb-TRAF3:TICAM1:TRAM:TLR4:LY96:LPS:CD14 [endosome membrane] + 2 IKBKE [cytosol] → IKBKE:K63polyUb-TANK:K63pUb-TRAF3:TICAM1:TRAM:TLR4:LY96:LPS:CD14 [endosome membrane]
Where:
  IKBKE:K63polyUb-TANK:K63pUb-TRAF3:TICAM1:TRAM:TLR4:LY96:LPS:CD14 = complex of K63pUb-TANK:K63pUb-TRAF3:TICAM1:TRAM:TLR4:LY96:LPS:CD14, IKBKE:IKBKE
  IKBKE:IKBKE = complex of 2 IKBKE
Evidence (PubMed): 23453972, 23453971, 34363755, 24722368, 38167258, 36936901, 15210742, 17599067, 17047224, 23453969, 12692549, 17327220, 17823124
Leads to: step 8
Leads on, in another pathway, to: IKKε (IKBKE) is ubiquitinated within the activated TLR4

(8) IKKε (IKBKE) is phosphorylated within the activated TLR4 complex
Reaction: 2 ATP [cytosol] + IKBKE:K63polyUb-TANK:K63pUb-TRAF3:TICAM1:TRAM:TLR4:LY96:LPS:CD14 [endosome membrane] → 2 ADP [cytosol] + p-S172-IKBKE:K63polyUb-TANK:K63pUb-TRAF3:TICAM1:TRAM:TLR4:LY96:LPS:CD14 [endosome membrane]
Where:
  p-S172-IKBKE:K63polyUb-TANK:K63pUb-TRAF3:TICAM1:TRAM:TLR4:LY96:LPS:CD14 = complex of p-S172-IKBKE:p-S172-IKBKE, K63pUb-TANK:K63pUb-TRAF3:TICAM1:TRAM:TLR4:LY96:LPS:CD14
  p-S172-IKBKE:p-S172-IKBKE = complex of 2 p-S172-IKBKE
  p-S172-IKBKE: with O-phospho-L-serine at 172
Evidence (PubMed): 23453972, 23453971, 34363755, 15210742, 17599067, 24722368, 17047224, 23453969, 12692549, 19307177
Leads to: step 9

(9) IRF3/IRF7 recruitment to p-TBK1/p-IKK epsilon bound to the activated TLR4
Reaction: activated TLR4:TRIF:K63polyUb-TRAF3:K63polyUb-TANK:p-TBK1/p-IKBKE [endosome membrane] + 2 IRF3(1-503) [cytosol] → activated TLR4:TRIF:K63polyUb-TRAF3:K63polyUb-TANK:p-TBK1/p-IKBKE:IRF3/IRF7 [endosome membrane]
Inhibitors (-): PTPN11 [cytosol]
Where:
  activated TLR4:TRIF:K63polyUb-TRAF3:K63polyUb-TANK:p-TBK1/p-IKBKE = any of p-S172-TBK1:K63polyUb-TANK:K63pUb-TRAF3:TICAM1:TRAM:TLR4:LY96:LPS:CD14, p-S172-IKBKE:K63polyUb-TANK:K63pUb-TRAF3:TICAM1:TRAM:TLR4:LY96:LPS:CD14
  activated TLR4:TRIF:K63polyUb-TRAF3:K63polyUb-TANK:p-TBK1/p-IKBKE:IRF3/IRF7 = complex of activated TLR4:TRIF:K63polyUb-TRAF3:K63polyUb-TANK:p-TBK1/p-IKBKE, 2 IRF3(1-503)
Evidence (PubMed): 15210742, 11070172, 14703513, 9566918, 14517278, 25636800, 17157040
Leads to: step 10

(10) Phosphorylation of IRF-3/IRF7 and their release from the activated TLR complex
Reaction: 6 ATP [cytosol] + activated TLR4:TRIF:K63polyUb-TRAF3:K63polyUb-TANK:p-TBK1/p-IKBKE:IRF3/IRF7 [endosome membrane] → 6 ADP [cytosol] + activated TLR4:TRIF:K63polyUb-TRAF3:K63polyUb-TANK:p-TBK1/p-IKBKE [endosome membrane] + 2 phospho-IRF3 [cytosol]
Catalysed by: activated TLR4:TRIF:K63polyUb-TRAF3:K63polyUb-TANK:p-TBK1/p-IKBKE:IRF3/IRF7 [endosome membrane], protein serine/threonine kinase activity (EC 2.7.11.-)
Where:
  phospho-IRF3: with O-phospho-L-serine at 477, O-phospho-L-serine at 479
Evidence (PubMed): 10893229, 18710948, 14703513, 12692549, 17526488
Leads to: step 11

(11) Dimerization of phosphorylated IRF3/IRF7
Reaction: 2 phospho-IRF3 → p-2S-IRF7:p-2S-IRF7
Takes place in: cytosol
Where:
  p-2S-IRF7:p-2S-IRF7 = complex of 2 phospho-IRF3
Evidence (PubMed): 14555995, 12692549
Leads to: step 12

(12) Dimerized phospho-IRF3/IRF7 is transported to the nucleus
Reaction: p-2S-IRF7:p-2S-IRF7 [cytosol] → 2xp-S477,S479-IRF7 [nucleoplasm]
Where:
  2xp-S477,S479-IRF7 = complex of 2 phospho-IRF3
Evidence (PubMed): 12692549

Participating genes (sub-pathways included) (14): CD14, IKBKE, IRF3, LY96, OPTN, PTPN11, RPS27A, SARM1, TANK, TBK1, TICAM1, TLR4, TRAF3, UBA52

These steps make up the pathway: Activation of IRF3, IRF7 mediated by TBK1, IKKε (IKBKE)
Reactome R-GGA-936964; GO: TRIF-dependent toll-like receptor signaling pathway (GO:0035666)

Parent pathway: TRIF (TICAM1)-mediated TLR4 signaling
Child pathways:
- Regulation of TBK1, IKKε (IKBKE)-mediated activation of IRF3, IRF7

Evidence (PubMed): 15210742, 12855817, 17332413, 14679297, 15502848, 28159912